Jasmonic acid signaling

Organism: Oryza brachyantha
Source: Plant Reactome R-OBR-6787011

Inferred computationally, by protein orthology, from the curated rice pathway; names of forms and residue numbers follow that pathway's proteins.

Part of: Hormone signaling, transport, and metabolism

Steps (the source gives no order; links and order are inferred where one step's product is used by another):

(1) Nuclear uptake of JAZ
Equation: JAZ [cytosol] => JAZ [nucleoplasm]
Where:
  JAZ = any of LOC102711318, OB03G16010, LOC102716944, OB03G40300, OB04G18080, OB04G34730, OB07G27680, OB08G22910, LOC102700736
Followed by: step 2, step 8

(2) JAZ binds MYC like
Equation: JAZ + MYC like => JAZ/MYC complex
Compartment: nucleoplasm
Where:
  MYC like = any of LOC102707619, OB01G37210, OB10G26570
  JAZ/MYC complex = complex of JAZ, MYC like
Followed by: step 3, step 7

(3) JAZ/MYC binds NINJA
Equation: JAZ/MYC complex + NINJA => JAZ/MYC/NINJA complex
Compartment: nucleoplasm
Where:
  NINJA = any of OB03G30740, OB05G33030
  JAZ/MYC/NINJA complex = complex of JAZ/MYC complex, NINJA
Followed by: step 4

(4) JAZ/MYC/NINJA binds TPL
Equation: JAZ/MYC/NINJA complex + TPL => JAZ/MYC/NINJA/TPL complex
Compartment: nucleoplasm
Where:
  TPL = any of LOC102719903, LOC102722319
  JAZ/MYC/NINJA/TPL complex = complex of JAZ/MYC/NINJA complex, TPL
Followed by: step 5

(5) JAZ/MYC/NINJA/TPL binds HDA19
Equation: JAZ/MYC/NINJA/TPL complex + HDA19 like => JAZ/MYC/NINJA/TPL - HDA19
Compartment: nucleoplasm
Where:
  HDA19 like = any of LOC102718142, LOC102704710, LOC102711553
  JAZ/MYC/NINJA/TPL - HDA19 = complex of JAZ/MYC/NINJA/TPL complex, HDA19 like
Followed by: step 6

(6) MYC induced transcription of JA induced genes
Equation: MYC like => MYC induced transcription
Compartment: nucleoplasm
Inhibitors (-): JAZ/MYC/NINJA/TPL - HDA19

(7) Transcription of OsOPR
Equation: LOC102704634 => Transcription of OsOPR
Compartment: nucleoplasm
Positive regulators: MYC like
Inhibitors (-): JAZ/MYC complex

(8) SLR1 (Os03g0707600) [cytosol] Transcription repression by SLR1 [nucleoplasm]
Equation: LOC102707756 [cytosol] => Transcription repression by SLR1 [nucleoplasm]
Inhibitors (-): JAZ [nucleoplasm]

(9) Jasmonate conjugation
Equation: (-)-jasmonate + ATP + L-Ile => Jasmonyl-isoleucine + AMP + PPi
Compartment: cytosol
Enzyme or catalyst: Jasmonyl-isoleucine synthetase, ligase activity, forming carbon-nitrogen bonds (EC 6.3)
Where:
  L-Ile = L-isoleucine zwitterion
  Jasmonyl-isoleucine = (-)-Jasmonoyl-L-isoleucine
  Jasmonyl-isoleucine synthetase = any of OB01G17720, OB05G12930, LOC102716971
Followed by: step 10

(10) COI1 binds JA-Ile conjugate
Equation: COI1 [cytosol] + Jasmonyl-isoleucine [cytosol] => COI1 bound to JA-Ile [cytoplasm]
Where:
  COI1 = any of OB01G46300, OB03G21830, OB05G26300
  COI1 bound to JA-Ile = complex of jasmonoyl-isoleucine, COI1
  jasmonoyl-isoleucine = (-)-Jasmonoyl-L-isoleucine
Followed by: step 11

(11) Ubiquitination and proteosomal degradation of JAZ
Inputs: JAZ
Compartment: cytosol
Positive regulators: COI1 bound to JA-Ile [cytoplasm]

(12) Nuclear uptake of JAV1
Equation: OB08G22000 [cytosol] => OB08G22000 [nucleoplasm]
Followed by: step 13

(13) JAV1 binds WRKY
Equation: OB08G22000 + WRKY => JAV1 - WRKY
Compartment: nucleoplasm
Where:
  WRKY = any of OB01G19380, OB01G44510, OB01G37710, OB04G27500, Homologues of WRKY40 (LOC_Os11g02530), OB05G20210, OB06G22920, OB02G15470, OB03G26140
  Homologues of WRKY40 (LOC_Os11g02530) = any of OB11G10760, OB12G11030
  JAV1 - WRKY = complex of OB08G22000, WRKY

(14) Ubiquitination and proteosomal degradation of JAV1
Inputs: OB08G22000
Compartment: cytosol

(15) EIN3/EILI [cytosol] EIN3/EIL1 induced transcription [nucleoplasm]
Equation: EIN3/EILI [cytosol] => EIN3/EIL1 induced transcription [nucleoplasm]
Where:
  EIN3/EILI = any of LOC102711094, OB03G25460, OB07G32250, LOC102708823

(16) Transcription of PDF 2.1 like
Outputs: PDF 2.1 Like
Compartment: nucleoplasm
Positive regulators: ORA59/ERF Like
Where:
  PDF 2.1 Like = any of LOC107304055, OB02G32200
  ORA59/ERF Like = any of OB03G48860, LOC102711053, LOC102722488, LOC102721109

(17) ORA59/ERF Like [nucleoplasm] upregulation of ERF [nucleoplasm]
Equation: ORA59/ERF Like => upregulation of ERF
Compartment: nucleoplasm
Positive regulators: EIN3/EILI [cytosol]

Members (48): LOC102700736, LOC102704634, LOC102704710, LOC102707619, LOC102707756, LOC102708823, LOC102711053, LOC102711094, LOC102711318, LOC102711553, LOC102716944, LOC102716971, LOC102718142, LOC102719903, LOC102721109, LOC102722319, LOC102722488, LOC107304055, OB01G17720, OB01G19380, OB01G37210, OB01G37710, OB01G44510, OB01G46300, OB02G15470, OB02G32200, OB03G16010, OB03G21830, OB03G25460, OB03G26140, OB03G30740, OB03G40300, OB03G48860, OB04G18080, OB04G27500, OB04G34730, OB05G12930, OB05G20210, OB05G26300, OB05G33030, OB06G22920, OB07G27680, OB07G32250, OB08G22000, OB08G22910, OB10G26570, OB11G10760, OB12G11030